Organism: Olea europaea
Source: MapMan bin assignment (PLAZA 5.0)

Genes assigned to this bin (3):
- Oeu001190.1
- Oeu038090.1
- Oeu060393.1

MapMan bin: External stimuli response > temperature > heat response > transcriptional regulator (HsfA1)
Identifier: 26.4.2.1
Parent bin: External stimuli response > temperature > heat response
